Riboflavin metabolism - Olleya sp. Bg11-27
KEGG pathway oll00740
Organism: Olleya sp. Bg11-27 (Prokaryotes > Bacteria > Bacteroidota > Olleya)
Projected from a reference pathway through KEGG orthologs, so not all of it need apply to this organism.
Class: Metabolism > Metabolism of cofactors and vitamins

## Riboflavin biosynthesis, plants and bacteria, GTP => riboflavin/FMN/FAD (module M00125, partly present)
(1) GTP => 2,5-Diamino-6-(5-phospho-D-ribosylamino)pyrimidin-4(3H)-one. GTP + 4 H2O <=> Formate + 2,5-Diamino-6-(5-phospho-D-ribosylamino)pyrimidin-4(3H)-one + 2 Orthophosphate (R00425, EC 3.5.4.25). Catalysed by 3,4-dihydroxy 2-butanone 4-phosphate synthase / GTP cyclohydrolase II: ribB (CW732_11010).
(2) 2,5-Diamino-6-(5-phospho-D-ribosylamino)pyrimidin-4(3H)-one => 5-Amino-6-(5'-phosphoribosylamino)uracil. 2,5-Diamino-6-(5-phospho-D-ribosylamino)pyrimidin-4(3H)-one + H2O <=> 5-Amino-6-(5'-phosphoribosylamino)uracil + Ammonia (R03459, EC 3.5.4.26). Catalysed by diaminohydroxyphosphoribosylaminopyrimidine deaminase / 5-amino-6-(5-phosphoribosylamino)uracil reductase: ribD (CW732_10335).
(3) 5-Amino-6-(5'-phosphoribosylamino)uracil => 5-Amino-6-(5'-phospho-D-ribitylamino)uracil. 5-Amino-6-(5'-phospho-D-ribitylamino)uracil + NADP+ <=> 5-Amino-6-(5'-phosphoribosylamino)uracil + NADPH + H+ (R03458, EC 1.1.1.193). Catalysed by diaminohydroxyphosphoribosylaminopyrimidine deaminase / 5-amino-6-(5-phosphoribosylamino)uracil reductase: ribD.
(4) 5-Amino-6-(5'-phospho-D-ribitylamino)uracil => 5-Amino-6-(1-D-ribitylamino)uracil. Reaction R07280. No gene is listed for this step.
(5) New starting compound: D-Ribulose 5-phosphate => L-3,4-Dihydroxybutan-2-one 4-phosphate. D-Ribulose 5-phosphate <=> L-3,4-Dihydroxybutan-2-one 4-phosphate + Formate (R07281, EC 4.1.99.12). Catalysed by 3,4-dihydroxy 2-butanone 4-phosphate synthase: ribB (CW732_19120); 3,4-dihydroxy 2-butanone 4-phosphate synthase / GTP cyclohydrolase II: ribB.
(6) 5-Amino-6-(1-D-ribitylamino)uracil + L-3,4-Dihydroxybutan-2-one 4-phosphate => 6,7-Dimethyl-8-(D-ribityl)lumazine. 5-Amino-6-(1-D-ribitylamino)uracil + L-3,4-Dihydroxybutan-2-one 4-phosphate <=> 6,7-Dimethyl-8-(D-ribityl)lumazine + 2 H2O + Orthophosphate (R04457, EC 2.5.1.78). Catalysed by 6,7-dimethyl-8-ribityllumazine synthase: CW732_17080.
(7) 6,7-Dimethyl-8-(D-ribityl)lumazine => Riboflavin. 2 6,7-Dimethyl-8-(D-ribityl)lumazine <=> Riboflavin + 5-Amino-6-(1-D-ribitylamino)uracil (R00066, EC 2.5.1.9). Catalysed by riboflavin synthase: CW732_02680.
(8) Riboflavin => FMN. ATP + Riboflavin <=> ADP + FMN (R00549, EC 2.7.1.26). Catalysed by riboflavin kinase / FMN adenylyltransferase: CW732_05060.
(9) FMN => FAD. ATP + FMN <=> Diphosphate + FAD (R00161, EC 2.7.7.2). Catalysed by riboflavin kinase / FMN adenylyltransferase: CW732_05060.
